A KEGG organism pathway
Organism: Coccidioides immitis (Eukaryotes > Fungi > Ascomycetes > Eurotiomycetes)
Genes are placed on KEGG's reference pathway by orthology. The organism may not use every step.

Reaction sequence 1
1) Pimeloyl-[acyl-carrier protein] => 8-Amino-7-oxononanoate. Pimeloyl-[acyl-carrier protein] + L-Alanine <=> 8-Amino-7-oxononanoate + Acyl-carrier protein + CO2 (R10124, EC 2.3.1.47). Catalysed by 8-amino-7-oxononanoate synthase: CIMG_01318.
2) New starting compound: Pimeloyl-CoA => 8-Amino-7-oxononanoate. Pimeloyl-CoA + L-Alanine <=> 8-Amino-7-oxononanoate + CoA + CO2 (R03210, EC 2.3.1.47). Catalysed by 8-amino-7-oxononanoate synthase: CIMG_01318.
3) 8-Amino-7-oxononanoate => 7,8-Diaminononanoate. S-Adenosyl-L-methionine + 8-Amino-7-oxononanoate <=> S-Adenosyl-4-methylthio-2-oxobutanoate + 7,8-Diaminononanoate (R03231, EC 2.6.1.62). Catalysed by bifunctional dethiobiotin synthetase / spermidine---8-amino-7-oxononanoate transaminase: CIMG_01317.
4) 7,8-Diaminononanoate => Dethiobiotin. ATP + 7,8-Diaminononanoate + CO2 <=> ADP + Orthophosphate + Dethiobiotin (R03182, EC 6.3.3.3). Catalysed by bifunctional dethiobiotin synthetase / spermidine---8-amino-7-oxononanoate transaminase: CIMG_01317.
5) Dethiobiotin => Biotin. Dethiobiotin + Sulfur donor + 2 S-Adenosyl-L-methionine + 2 e- + 2 H+ <=> Biotin + 2 L-Methionine + 2 5'-Deoxyadenosine (R01078, EC 2.8.1.6). Catalysed by biotin synthase: CIMG_01316.

Further reactions
  Malonyl-[acp] methyl ester => 3-Ketoglutaryl-[acp] methyl ester. Malonyl-[acp] methyl ester + Malonyl-[acyl-carrier protein] <=> 3-Ketoglutaryl-[acp] methyl ester + CO2 + Acyl-carrier protein (R10115, EC 2.3.1.179). Catalysed by 3-oxoacyl-[acyl-carrier-protein] synthase II: CIMG_00789.
  3-Ketoglutaryl-[acp] methyl ester => 3-Hydroxyglutaryl-[acp] methyl ester. 3-Ketoglutaryl-[acp] methyl ester + NADPH + H+ <=> 3-Hydroxyglutaryl-[acp] methyl ester + NADP+ (R10116, EC 1.1.1.100). Catalysed by 3-oxoacyl-[acyl-carrier protein] reductase: CIMG_03191, CIMG_03599.
  Glutaryl-[acp] methyl ester => 3-Ketopimeloyl-[acp] methyl ester. Glutaryl-[acp] methyl ester + Malonyl-[acyl-carrier protein] <=> 3-Ketopimeloyl-[acp] methyl ester + CO2 + Acyl-carrier protein (R10119, EC 2.3.1.179). Catalysed by 3-oxoacyl-[acyl-carrier-protein] synthase II: CIMG_00789.
  3-Ketopimeloyl-[acp] methyl ester => 3-Hydroxypimeloyl-[acp] methyl ester. 3-Ketopimeloyl-[acp] methyl ester + NADPH + H+ <=> 3-Hydroxypimeloyl-[acp] methyl ester + NADP+ (R10120, EC 1.1.1.100). Catalysed by 3-oxoacyl-[acyl-carrier protein] reductase: CIMG_03191, CIMG_03599.
  8-Amino-7-(carboxyamino)nonanoate => Dethiobiotin. 8-Amino-7-(carboxyamino)nonanoate + ATP <=> Dethiobiotin + ADP + Orthophosphate (R12934, EC 6.3.3.3). Catalysed by bifunctional dethiobiotin synthetase / spermidine---8-amino-7-oxononanoate transaminase: CIMG_01317.
  8-Amino-7-oxononanoate => 7,8-Diaminononanoate. Spermidine + 8-Amino-7-oxononanoate <=> N-(3-Aminopropyl)-4-aminobutanal + 7,8-Diaminononanoate (R13517, EC 2.6.1.127). Catalysed by bifunctional dethiobiotin synthetase / spermidine---8-amino-7-oxononanoate transaminase: CIMG_01317.
  Biotin => Biotinyl-5'-AMP. ATP + Biotin <=> Diphosphate + Biotinyl-5'-AMP (R01074, EC 6.3.4.10, 6.3.4.11, 6.3.4.15, 6.3.4.9). Catalysed by biotin---protein ligase: CIMG_07858.
  Biotinyl-5'-AMP => Holo-[carboxylase]. Biotinyl-5'-AMP + Apo-[carboxylase] <=> AMP + Holo-[carboxylase] (R05145, EC 6.3.4.10, 6.3.4.11, 6.3.4.15, 6.3.4.9). Catalysed by biotin---protein ligase: CIMG_07858.

Name of this pathway: Biotin metabolism - Coccidioides immitis
KEGG pathway cim00780
Class: Metabolism > Metabolism of cofactors and vitamins

Biotin (vitamin H or vitamin B7) is the essential cofactor of biotin-dependent carboxylases, such as pyruvate carboxylase and acetyl-CoA carboxylase. Mammals cannot synthesize biotin, while in bacteria, fungi, and plants it is synthesized from pimelate thioester through different pathways. In E. coli and many organisms, pimelate thioester is derived from malonyl-ACP. The pathway starts with the methylation to malonyl-ACP methyl ester, followed by the fatty acid chain elongation cycle to form pimeloyl-ACP methyl ester, which is then demethylated to form pimeloyl-ACP. Pimeloyl-ACP is converted to biotin through the final four steps in the biotin bicyclic ring assembly, which are conserved among biotin-producing organisms. In B. subtilis, biotin is derived from pimeloyl-ACP formed by oxidative cleavage of long-chain acyl-ACPs. Some bacteria synthesize biotin from pimeloyl-CoA derived from pimelate. Biotin is covalently attached to biotin-dependent carboxylase by biotin protein ligase, also known as holocarboxylase synthase in mammals, to form an active holocarboxylase. After degradation of the biotinylated carboxylase into biocytin, it is further degraded by biotinidase to release free biotin, which is recycled in holocarboxylase synthesis. Biotin is catabolized by beta-oxidation of the valeric acid side chain or oxidation of sulfur in the heterocyclic ring.

Modules complete in this genome
  Biotin biosynthesis, pimeloyl-ACP/CoA => biotin (M00123)
